Organism: Buteo japonicus. Proteins placed by automatic annotation (unreviewed entries).

Other members. Genes: ENSBJAG00000000206.1 (A0A8B9YWV5), ENSBJAG00000001440.1 (A0A8B9Z0B1)

Pathway: glycerol degradation via glycerol kinase pathway (polyol metabolism) in Buteo japonicus.
